# Arachidonic acid metabolism - Sarcophilus harrisii (Tasmanian devil)
KEGG pathway shr00590
Organism: Sarcophilus harrisii (Tasmanian devil) (Eukaryotes > Animals > Mammals > other Metatheria)
The steps and any description are KEGG's general ones. This genome's genes are matched to them by orthology.
Class: Metabolism > Lipid metabolism

Reactions
* Phosphatidylcholine <=> Arachidonate. Phosphatidylcholine + H2O <=> 1-Acyl-sn-glycero-3-phosphocholine + Arachidonate (R01317, EC 3.1.1.4). Catalysed by secretory phospholipase A2: PLA2G12B (100913626), PLA2G10 (100916182), PLA2G1B (100919048), 100926134, 100926652, PLA2G2C (100930174), PLA2G2F (100930429), 100930545, PLA2G2D (100930695), 100930955, 100931036, 100931218, PLA2G3 (105749658), 105749916; phospholipase B1, membrane-associated: PLB1 (100930482); cytosolic phospholipase A2: PLA2G4E (100913647), PLA2G4B (100914602), PLA2G4D (100917893), PLA2G4F (100918158), PLA2G4C (100927005), PLA2G4A (100927268); calcium-independent phospholipase A2: PLA2G6 (100916580); HRAS-like suppressor 3: 100932220, 100932477.
* Arachidonate => Prostaglandin G2. Arachidonate + 2 Oxygen <=> Prostaglandin G2 (R01590, EC 1.14.99.1). Catalysed by prostaglandin-endoperoxide synthase 1: PTGS1 (100914094); prostaglandin-endoperoxide synthase 2: PTGS2 (100926756).
* Prostaglandin G2 => Prostaglandin H2. Prostaglandin H2 + Acceptor + H2O <=> Prostaglandin G2 + Reduced acceptor (R00073, EC 1.14.99.1). Catalysed by prostaglandin-endoperoxide synthase 1: PTGS1; prostaglandin-endoperoxide synthase 2: PTGS2.
* Prostaglandin F2alpha => 15-Keto-prostaglandin F2alpha. Prostaglandin F2alpha + NAD+ <=> 15-Keto-prostaglandin F2alpha + NADH + H+ (R02683, EC 1.1.1.141). Catalysed by 15-hydroxyprostaglandin dehydrogenase (NAD): HPGD (100932040).
* Prostaglandin H2 <=> Prostaglandin E2 (R02265, EC 5.3.99.3). Catalysed by microsomal prostaglandin-E synthase 2: PTGES2 (100922522); microsomal prostaglandin-E synthase 1: PTGES (100928080); cytosolic prostaglandin-E synthase: PTGES3 (100922238).
* Prostaglandin E2 => (5Z,13E)-11alpha-Hydroxy-9,15-dioxoprost-5,13-dienoate. Prostaglandin E2 + NAD+ <=> (5Z,13E)-11alpha-Hydroxy-9,15-dioxoprost-5,13-dienoate + NADH + H+ (R02580, EC 1.1.1.141). Catalysed by 15-hydroxyprostaglandin dehydrogenase (NAD): HPGD.
* (5Z,13E)-11alpha-Hydroxy-9,15-dioxoprost-5,13-dienoate => (5Z)-11alpha-Hydroxy-9,15-dioxoprostanoate. (5Z)-11alpha-Hydroxy-9,15-dioxoprostanoate + NAD+ <=> (5Z,13E)-11alpha-Hydroxy-9,15-dioxoprost-5,13-dienoate + NADH + H+ (R04556, EC 1.3.1.48). Catalysed by prostaglandin reductase 3: PTGR3 (100923487); prostaglandin reductase 1: PTGR1 (100920365); prostaglandin reductase 2: PTGR2 (100935341).
* (5Z,13E)-11alpha-Hydroxy-9,15-dioxoprost-5,13-dienoate => (5Z)-11alpha-Hydroxy-9,15-dioxoprostanoate. (5Z)-11alpha-Hydroxy-9,15-dioxoprostanoate + NADP+ <=> (5Z,13E)-11alpha-Hydroxy-9,15-dioxoprost-5,13-dienoate + NADPH + H+ (R04557, EC 1.3.1.48). Catalysed by prostaglandin reductase 3: PTGR3; prostaglandin reductase 1: PTGR1; prostaglandin reductase 2: PTGR2.
* Prostaglandin E2 => Prostaglandin F2alpha. Prostaglandin F2alpha + NADP+ <=> Prostaglandin E2 + NADPH + H+ (R02581, EC 1.1.1.184, 1.1.1.189). Catalysed by carbonyl reductase 1: 100920969; carbonyl reductase 2: 100918643.
* Prostaglandin H2 <=> Prostaglandin D2 (R02266, EC 5.3.99.2). Catalysed by prostaglandin-H2 D-isomerase: PTGDS (100913465); prostaglandin-H2 D-isomerase / glutathione transferase: HPGDS (100926080).
* Prostaglandin H2 <=> Prostaglandin I2 (R02267, EC 5.3.99.4). Catalysed by prostacyclin synthase: PTGIS (100924178).
* Prostaglandin H2 <=> Thromboxane A2 (R02268, EC 5.3.99.5). Catalysed by thromboxane-A synthase: TBXAS1 (100933239).
* Prostaglandin H2 => Prostaglandin F2alpha. Thioredoxin + Prostaglandin H2 <=> Thioredoxin disulfide + Prostaglandin F2alpha (R09506, EC 1.11.1.20). Catalysed by prostamide/prostaglandin F2alpha synthase: PRXL2B (100932106).
* Arachidonate => 15(S)-HPETE. Arachidonate + Oxygen <=> 15(S)-HPETE (R01593, EC 1.13.11.33). Catalysed by arachidonate 15-lipoxygenase (second type) / 8-lipoxygenase (S-type): ALOX15B (100921165).
* 15(S)-HPETE => (15S)-15-Hydroxy-5,8,11-cis-13-trans-eicosatetraenoate. 2 Glutathione + 15(S)-HPETE <=> Glutathione disulfide + (15S)-15-Hydroxy-5,8,11-cis-13-trans-eicosatetraenoate + H2O (R07035, EC 1.11.1.12). Catalysed by phospholipid-hydroperoxide glutathione peroxidase: GPX4 (100930158).
* 15(S)-HPETE <=> 15H-11,12-EETA (R07042, EC 1.14.14.1). Catalysed by cytochrome P450 family 2 subfamily C: 100915447, 100918856, 100919120, 100920607, 100927632, 100928062, 100933015, 100933766; cytochrome P450 family 2 subfamily J: 100921692, 100921949, 100922209, 100922468, 100922742, 100922989, 116419008.
* 15H-11,12-EETA => 11,12,15-THETA. 15H-11,12-EETA + H2O <=> 11,12,15-THETA (R07044, EC 1.14.14.1). Catalysed by cytochrome P450 family 2 subfamily J: 100921692, 100921949, 100922209, 100922468, 100922742, 100922989, 116419008.
* 15(S)-HPETE <=> 11H-14,15-EETA (R07043, EC 1.14.14.1). Catalysed by cytochrome P450 family 2 subfamily C: 100915447, 100918856, 100919120, 100920607, 100927632, 100928062, 100933015, 100933766; cytochrome P450 family 2 subfamily J: 100921692, 100921949, 100922209, 100922468, 100922742, 100922989, 116419008.
* 11H-14,15-EETA => 11,14,15-THETA. 11H-14,15-EETA + H2O <=> 11,14,15-THETA (R07045, EC 1.14.14.1). Catalysed by cytochrome P450 family 2 subfamily J: 100921692, 100921949, 100922209, 100922468, 100922742, 100922989, 116419008.
* Arachidonate => 5(S)-HPETE. Arachidonate + Oxygen <=> 5(S)-HPETE (R01595, EC 1.13.11.34). Catalysed by arachidonate 5-lipoxygenase: ALOX5 (100932471).
* 5(S)-HPETE => Leukotriene A4. 5(S)-HPETE <=> Leukotriene A4 + H2O (R03058, EC 1.13.11.34). Catalysed by arachidonate 5-lipoxygenase: ALOX5.
* Leukotriene A4 => Leukotriene B4. Leukotriene A4 + H2O <=> Leukotriene B4 (R03057, EC 3.3.2.6). Catalysed by leukotriene-A4 hydrolase: LTA4H (100930803).
* Leukotriene B4 => 12-Keto-leukotriene B4. Leukotriene B4 + NAD+ <=> 12-Keto-leukotriene B4 + H+ + NADH (R03863, EC 1.3.1.48). Catalysed by prostaglandin reductase 3: PTGR3; prostaglandin reductase 1: PTGR1; prostaglandin reductase 2: PTGR2.
* Leukotriene B4 => 12-Keto-leukotriene B4. Leukotriene B4 + NADP+ <=> 12-Keto-leukotriene B4 + H+ + NADPH (R03864, EC 1.3.1.48). Catalysed by prostaglandin reductase 3: PTGR3; prostaglandin reductase 1: PTGR1; prostaglandin reductase 2: PTGR2.
* Leukotriene A4 => Leukotriene C4. Leukotriene A4 + Glutathione <=> Leukotriene C4 (R03059, EC 4.4.1.20). Catalysed by leukotriene-C4 synthase: LTC4S (116421692).
* Leukotriene C4 => Leukotriene D4. Leukotriene C4 + H2O <=> Leukotriene D4 + L-Glutamate (R09875, EC 3.4.19.14). Catalysed by gamma-glutamyltranspeptidase / glutathione hydrolase / leukotriene-C4 hydrolase: GGT5 (100929990).
* 5(S)-HPETE => 5(S)-HETE. 2 Glutathione + 5(S)-HPETE <=> Glutathione disulfide + 5(S)-HETE + H2O (R07034, EC 1.11.1.12). Catalysed by phospholipid-hydroperoxide glutathione peroxidase: GPX4.
* Arachidonate => 12(S)-HPETE. Arachidonate + Oxygen <=> 12(S)-HPETE (R01596, EC 1.13.11.31). Catalysed by arachidonate 12-lipoxygenase: 100933073.
* 12(S)-HPETE <=> Hepoxilin A3 (R07039, EC 5.4.4.7). Catalysed by hydroperoxy icosatetraenoate dehydratase/isomerase: ALOXE3 (100934620).
* 12(S)-HPETE <=> Hepoxilin B3 (R07040, EC 5.4.4.7). Catalysed by hydroperoxy icosatetraenoate dehydratase/isomerase: ALOXE3.
* 12(S)-HPETE => 12(S)-HETE. 2 Glutathione + 12(S)-HPETE <=> Glutathione disulfide + 12(S)-HETE + H2O (R13043, EC 1.11.1.12). Catalysed by phospholipid-hydroperoxide glutathione peroxidase: GPX4.
* 12(S)-HPETE => 12-OxoETE. 12(S)-HPETE <=> 12-OxoETE + H2O (R13045, EC 4.2.1.152). Catalysed by hydroperoxy icosatetraenoate dehydratase/isomerase: ALOXE3.
* Arachidonate => 12(R)-HPETE. Arachidonate + Oxygen <=> 12(R)-HPETE (R07038, EC 1.13.11.-). Catalysed by arachidonate 12-lipoxygenase (R-type): ALOX12B (100934883).
* 12(R)-HPETE => 12-OxoETE. 12(R)-HPETE <=> 12-OxoETE + H2O (R13044, EC 4.2.1.152). Catalysed by hydroperoxy icosatetraenoate dehydratase/isomerase: ALOXE3.
* Arachidonate => 20-HETE. Arachidonate + [Reduced NADPH---hemoprotein reductase] + Oxygen <=> 20-HETE + [Oxidized NADPH---hemoprotein reductase] + H2O (R07041, EC 1.14.14.80). Catalysed by long-chain fatty acid omega-monooxygenase: 100934899; long-chain fatty acid omega-monooxygenase: 100924239, 100924766, 100925023.
* Arachidonate => 19(S)-HETE. Arachidonate + [Reduced NADPH---hemoprotein reductase] + Oxygen <=> 19(S)-HETE + [Oxidized NADPH---hemoprotein reductase] + H2O (R07046, EC 1.14.14.1, 1.14.14.80). Catalysed by cytochrome P450 family 2 subfamily J: 100921692, 100921949, 100922209, 100922468, 100922742, 100922989, 116419008; long-chain fatty acid omega-monooxygenase: 100934899; long-chain fatty acid omega-monooxygenase: 100924239, 100924766, 100925023.
* Arachidonate => 14,15-EET. Arachidonate + Oxygen + NADPH + H+ <=> 14,15-EET + NADP+ + H2O (R07048, EC 1.14.14.1, 1.14.14.-). Catalysed by cytochrome P450 family 2 subfamily B: 100931571, 105749943; cytochrome P450 family 2 subfamily C: 100915447, 100918856, 100919120, 100920607, 100927632, 100928062, 100933015, 100933766; cytochrome P450 family 2 subfamily J: 100921692, 100921949, 100922209, 100922468, 100922742, 100922989, 116419008.
* 14,15-EET => 14,15-DHET. 14,15-EET + H2O <=> 14,15-DHET (R07108, EC 3.3.2.10). Catalysed by soluble epoxide hydrolase / lipid-phosphate phosphatase: 100931196, 100931457, 100931720.
* Arachidonate => 11,12-EET. Arachidonate + Oxygen + NADPH + H+ <=> 11,12-EET + NADP+ + H2O (R07050, EC 1.14.14.1, 1.14.14.-). Catalysed by cytochrome P450 family 2 subfamily B: 100931571, 105749943; cytochrome P450 family 2 subfamily C: 100915447, 100918856, 100919120, 100920607, 100927632, 100928062, 100933015, 100933766; cytochrome P450 family 2 subfamily J: 100921692, 100921949, 100922209, 100922468, 100922742, 100922989, 116419008; long-chain fatty acid omega-monooxygenase: 100924239, 100924766, 100925023.
* 11,12-EET => 11,12-DHET. 11,12-EET + H2O <=> 11,12-DHET (R07109, EC 3.3.2.10). Catalysed by soluble epoxide hydrolase / lipid-phosphate phosphatase: 100931196, 100931457, 100931720.
* Arachidonate => 8,9-EET. Arachidonate + Oxygen + NADPH + H+ <=> 8,9-EET + NADP+ + H2O (R07051, EC 1.14.14.1, 1.14.14.-). Catalysed by cytochrome P450 family 2 subfamily B: 100931571, 105749943; cytochrome P450 family 2 subfamily C: 100915447, 100918856, 100919120, 100920607, 100927632, 100928062, 100933015, 100933766; cytochrome P450 family 2 subfamily J: 100921692, 100921949, 100922209, 100922468, 100922742, 100922989, 116419008.
* 8,9-EET => 8,9-DHET. 8,9-EET + H2O <=> 8,9-DHET (R07110, EC 3.3.2.10). Catalysed by soluble epoxide hydrolase / lipid-phosphate phosphatase: 100931196, 100931457, 100931720.
* Arachidonate => 5,6-EET. Arachidonate + Oxygen + NADPH + H+ <=> 5,6-EET + NADP+ + H2O (R07052, EC 1.14.14.1, 1.14.14.-). Catalysed by cytochrome P450 family 2 subfamily B: 100931571, 105749943; cytochrome P450 family 2 subfamily C: 100915447, 100918856, 100919120, 100920607, 100927632, 100928062, 100933015, 100933766; cytochrome P450 family 2 subfamily J: 100921692, 100921949, 100922209, 100922468, 100922742, 100922989, 116419008.
* 5,6-EET => 5,6-DHET. 5,6-EET + H2O <=> 5,6-DHET (R07111, EC 3.3.2.10). Catalysed by soluble epoxide hydrolase / lipid-phosphate phosphatase: 100931196, 100931457, 100931720.
* Arachidonate => 8(S)-HPETE. Arachidonate + Oxygen <=> 8(S)-HPETE (R07053, EC 1.13.11.-). Catalysed by arachidonate 15-lipoxygenase (second type) / 8-lipoxygenase (S-type): ALOX15B.
* Arachidonate => 16(R)-HETE. Arachidonate + Oxygen + NADPH + H+ <=> 16(R)-HETE + NADP+ + H2O (R07054, EC 1.14.14.1). Catalysed by cytochrome P450 family 2 subfamily C: 100915447, 100918856, 100919120, 100920607, 100927632, 100928062, 100933015, 100933766.

Compounds on the reference map, across all species
Phosphatidylcholine; Arachidonate; Prostaglandin H2; Prostaglandin E2; Prostaglandin F2alpha; Prostaglandin D2; Leukotriene A4; Prostaglandin I2; Leukotriene B4; Leukotriene C4; Thromboxane A2; 20-Hydroxyleukotriene E4; 15-OxoETE; (5Z)-11alpha-Hydroxy-9,15-dioxoprostanoate; (5Z,13E)-11alpha-Hydroxy-9,15-dioxoprost-5,13-dienoate; (15S)-15-Hydroxy-5,8,11-cis-13-trans-eicosatetraenoate; (5Z,13E)-9alpha-Hydroxy-11,15-dioxoprosta-5,13-dienoate; 5(S)-HETE; 8(R)-HPETE; (5Z,13E)-6,9alpha-Epoxy-11alpha-hydroxy-15-oxoprosta-5,13-dienoate; 20-OH-Leukotriene B4; 5(S)-HPETE; 12-Keto-leukotriene B4; 20-COOH-Leukotriene B4; Leukotriene D4; Leukotriene E4; Prostaglandin A2; Prostaglandin B2; Prostaglandin C2; Prostaglandin G2; Prostaglandin J2; Delta-12-Prostaglandin J2; 11-epi-Prostaglandin F2alpha; 15-Keto-prostaglandin F2alpha; 6-Keto-prostaglandin F1alpha; 6-Keto-prostaglandin E1; Thromboxane B2; 11-Dehydro-thromboxane B2; 12(S)-HPETE; 15(S)-HPETE; Lipoxin A4; Lipoxin B4; Leukotriene F4; 9,11,15-Trihydroxy-prosta-5,13-dien-1-oic acid; 15-Deoxy-Delta12,14-PGJ2; 5-OxoETE; 20-HETE; 19(S)-HETE; 5,6-EET; 8,9-EET; 11,12-EET; 14,15-EET; 5,6-DHET; 8,9-DHET; 11,12-DHET; 14,15-DHET; 8(S)-HETE; 12(S)-HETE; 16(R)-HETE; 9(S)-HETE; 11(R)-HETE; 15H-11,12-EETA; 11,12,15-THETA; 2,3-Dinor-8-iso prostaglandin F2alpha; 2,3-Dinor-8-iso prostaglandin F1alpha; 12-OxoETE; Hepoxilin A3; Trioxilin A3; Hepoxilin B3; Trioxilin B3; 12(R)-HPETE; 11H-14,15-EETA; 11,14,15-THETA; 5,6-Epoxytetraene; 11(R)-HPETE; 9(S)-HPETE; 12(R)-HETE; 8(S)-HPETE; 8(R)-HETE

Related pathways
* Linoleic acid metabolism
